Peptidoglycan biosynthesis in Legionella maceachernii

Class: Cell wall biogenesis. Proteins placed by automatic annotation (unreviewed entries).

Member: D-alanine--D-alanine ligase (EC 6.3.2.4). Genes: ddl (Lmac_1070, A0A0W0W6M0)
  2 D-alanine + ATP = D-alanyl-D-alanine + ADP + phosphate + H(+) [RHEA:11224]
Member: UDP-N-acetylmuramate dehydrogenase (EC 1.3.1.98). Genes: murB (Lmac_1071, A0A0W0W6N0)
  UDP-N-acetyl-alpha-D-muramate + NADP(+) = UDP-N-acetyl-3-O-(1-carboxyvinyl)-alpha-D-glucosamine + NADPH + H(+) [RHEA:12248]
Member: glutamate racemase (EC 5.1.1.3). Genes: murI (Lmac_2585, A0A0W0VX37)
  L-glutamate = D-glutamate [RHEA:12813]
Member: UDP-N-acetylmuramoyl-L-alanine--D-glutamate ligase (EC 6.3.2.9). Genes: murD (Lmac_1074, A0A0W0W6L8)
  UDP-N-acetyl-alpha-D-muramoyl-L-alanine + D-glutamate + ATP = UDP-N-acetyl-alpha-D-muramoyl-L-alanyl-D-glutamate + ADP + phosphate + H(+) [RHEA:16429]
Member: UDP-N-acetylglucosamine 1-carboxyvinyltransferase (EC 2.5.1.7). Genes: murA (Lmac_0583, A0A0W0WER9)
  phosphoenolpyruvate + UDP-N-acetyl-alpha-D-glucosamine = UDP-N-acetyl-3-O-(1-carboxyvinyl)-alpha-D-glucosamine + phosphate [RHEA:18681]
Member: UDP-N-acetylmuramate--L-alanine ligase (EC 6.3.2.8). Genes: murC (Lmac_1072, A0A0W0W6Q0)
  UDP-N-acetyl-alpha-D-muramate + L-alanine + ATP = UDP-N-acetyl-alpha-D-muramoyl-L-alanine + ADP + phosphate + H(+) [RHEA:23372]
Member: UDP-N-acetylmuramoyl-L-alanyl-D-glutamate--2,6-diaminopimelate ligase (EC 6.3.2.13). Genes: murE (Lmac_1751, A0A0W0W0T4)
  UDP-N-acetyl-alpha-D-muramoyl-L-alanyl-D-glutamate + meso-2,6-diaminopimelate + ATP = UDP-N-acetyl-alpha-D-muramoyl-L-alanyl-gamma-D-glutamyl-meso-2,6-diaminopimelate + ADP + phosphate + H(+) [RHEA:23676]
Member: peptidoglycan glycosyltransferase (EC 2.4.99.28). Genes: ponA (Lmac_1770, A0A0W0W126), pbpC (Lmac_1559, A0A0W0W1M3), ftsW (Lmac_1073, A0A0W0W714), rodA (Lmac_0447, A0A0W0WE59)
  [GlcNAc-(1->4)-Mur2Ac(oyl-L-Ala-gamma-D-Glu-L-Lys-D-Ala-D-Ala)](n)-di-trans,octa-cis-undecaprenyl diphosphate + beta-D-GlcNAc-(1->4)-Mur2Ac(oyl-L-Ala-gamma-D-Glu-L-Lys-D-Ala-D-Ala)-di-trans,octa-cis-undecaprenyl diphosphate = [GlcNAc-(1->4)-Mur2Ac(oyl-L-Ala-gamma-D-Glu-L-Lys-D-Ala-D-Ala)](n+1)-di-trans,octa-cis-undecaprenyl diphosphate + di-trans,octa-cis-undecaprenyl diphosphate + H(+) [RHEA:23708]
Member: UDP-N-acetylmuramoyl-tripeptide--D-alanyl-D-alanine ligase (EC 6.3.2.10). Genes: murF (Lmac_1076, A0A0W0W6M9)
  D-alanyl-D-alanine + UDP-N-acetyl-alpha-D-muramoyl-L-alanyl-gamma-D-glutamyl-meso-2,6-diaminopimelate + ATP = UDP-N-acetyl-alpha-D-muramoyl-L-alanyl-gamma-D-glutamyl-meso-2,6-diaminopimeloyl-D-alanyl-D-alanine + ADP + phosphate + H(+) [RHEA:28374]
Member: phospho-N-acetylmuramoyl-pentapeptide-transferase (EC 2.7.8.13). Genes: mraY (Lmac_1075, A0A0W0W6N4)
  UDP-N-acetyl-alpha-D-muramoyl-L-alanyl-gamma-D-glutamyl-meso-2,6-diaminopimeloyl-D-alanyl-D-alanine + di-trans,octa-cis-undecaprenyl phosphate = di-trans,octa-cis-undecaprenyl diphospho-N-acetyl-alpha-D-muramoyl-L-alanyl-D-glutamyl-meso-2,6-diaminopimeloyl-D-alanyl-D-alanine + UMP [RHEA:28386]
Member: undecaprenyldiphospho-muramoylpentapeptide beta-N-acetylglucosaminyltransferase (EC 2.4.1.227). Genes: murG (Lmac_0222, A0A0W0WGN4)
  di-trans,octa-cis-undecaprenyl diphospho-N-acetyl-alpha-D-muramoyl-L-alanyl-D-glutamyl-meso-2,6-diaminopimeloyl-D-alanyl-D-alanine + UDP-N-acetyl-alpha-D-glucosamine = di-trans,octa-cis-undecaprenyl diphospho-[N-acetyl-alpha-D-glucosaminyl-(1->4)]-N-acetyl-alpha-D-muramoyl-L-alanyl-D-glutamyl-meso-2,6-diaminopimeloyl-D-alanyl-D-alanine + UDP + H(+) [RHEA:31227]
Other members. Genes: enhA_5 (Lmac_2221, A0A0W0VYP0), murJ (Lmac_1570, A0A0W0VZV0), ftsI (Lmac_1750, A0A0W0W0Q8), Lmac_1535 (A0A0W0W0Y3), dacA (Lmac_1533, A0A0W0W155), lssA (Lmac_1527, A0A0W0W1J0), Lmac_0905 (A0A0W0WAW9), enhA_4 (Lmac_0784, A0A0W0WBB8), Lmac_0594 (A0A0W0WDH6), enhA_3 (Lmac_0569, A0A0W0WDV7), Lmac_0606 (A0A0W0WEJ2), mrdA (Lmac_0446, A0A0W0WF41), enhA_1 (Lmac_0395, A0A0W0WFG5), enhA_2 (Lmac_0413, A0A0W0WGD8)
